One subsystem of AGORA2 Campylobacter jejuni NCTC11351, a genome-scale metabolic model of Campylobacter jejuni NCTC11351, version 2.01: 3 reactions and 2 genes.

- Dimethylallyl diphosphate + Isopentenyl diphosphate → Geranyl diphosphate + Diphosphate in the cytosol. Dimethylallyltranstransferase (EC 2.5.1.1), encoded by unknown genes and Campylobacter_jejuni_NCTC11351__.RAST.CDS.1769.
- Geranyl diphosphate + Isopentenyl diphosphate → Farnesyl diphosphate + Diphosphate in the cytosol. Geranyltranstransferase (EC 2.5.1.10), encoded by Campylobacter_jejuni_NCTC11351__.RAST.CDS.1769 and unknown genes.
- Farnesyl diphosphate + Isopentenyl diphosphate → Diphosphate + trans,trans,cis-Geranylgeranyl diphosphate in the cytosol. Farnesyltranstransferase (Trans, Trans, Cis-Geranylgeranyl Diphosphate-Generating) (EC 2.5.1.-), encoded by Campylobacter_jejuni_NCTC11351__.RAST.CDS.803.

Genes: Campylobacter_jejuni_NCTC11351__.RAST.CDS.1769, Campylobacter_jejuni_NCTC11351__.RAST.CDS.803

Subsystem: Cholesterol metabolism